# Vesicle trafficking > post-Golgi trafficking > target membrane fusion > membrane fusion complexes > Qc-type SNARE components > SFT12-group component

Organism: Sequoiadendron giganteum
Source: MapMan bin assignment (PLAZA 5.0)

Genes assigned to this bin (1):
- SEGI_39968

Identifier: 22.3.5.1.4.5
Parent bin: Vesicle trafficking > post-Golgi trafficking > target membrane fusion > membrane fusion complexes > Qc-type SNARE components
